Fatty acid biosynthesis in Desulfofundulus salinus

Class: Lipid metabolism. Proteins placed by automatic annotation (unreviewed entries).

Member: beta-ketoacyl-[acyl-carrier-protein] synthase III (EC 2.3.1.180); branched-chain beta-ketoacyl-[acyl-carrier-protein] synthase (EC 2.3.1.300). Genes: fabH (D7024_05880, A0A494WW97)
  malonyl-[ACP] + acetyl-CoA + H(+) = 3-oxobutanoyl-[ACP] + CO2 + CoA [RHEA:12080]
  2-methylpropanoyl-CoA + malonyl-[ACP] + H(+) = 4-methyl-3-oxopentanoyl-[ACP] + CO2 + CoA [RHEA:42268]
  3-methylbutanoyl-CoA + malonyl-[ACP] + H(+) = 5-methyl-3-oxohexanoyl-[ACP] + CO2 + CoA [RHEA:42272]
  (2S)-2-methylbutanoyl-CoA + malonyl-[ACP] + H(+) = (4S)-4-methyl-3-oxohexanoyl-[ACP] + CO2 + CoA [RHEA:42276]
Member: 3-oxoacyl-[acyl-carrier-protein] reductase (EC 1.1.1.100). Genes: fabG (D7024_05895, A0A494X063)
  a (3R)-hydroxyacyl-[ACP] + NADP(+) = a 3-oxoacyl-[ACP] + NADPH + H(+) [RHEA:17397]
Member: beta-ketoacyl-[acyl-carrier-protein] synthase I (EC 2.3.1.41); beta-ketoacyl-[acyl-carrier-protein] synthase II (EC 2.3.1.179). Genes: fabF (D7024_05905, A0A494X005)
  a fatty acyl-[ACP] + malonyl-[ACP] + H(+) = a 3-oxoacyl-[ACP] + holo-[ACP] + CO2 [RHEA:22836]
  (9Z)-hexadecenoyl-[ACP] + malonyl-[ACP] + H(+) = 3-oxo-(11Z)-octadecenoyl-[ACP] + holo-[ACP] + CO2 [RHEA:55040]
Other members. Genes: acpP (D7024_05900, A0A494WT45), accB (D7024_07265, A0A494WV57)
